Organism: Deinococcus yavapaiensis KR-236. Proteins placed by automatic annotation (unreviewed entries).

Member: 3-hydroxyacyl-CoA dehydrogenase (EC 1.1.1.35). Genes: DES52_104135 (A0A318SC41), DES52_106104 (A0A318SNB2)
  a (3S)-3-hydroxyacyl-CoA + NAD(+) = a 3-oxoacyl-CoA + NADH + H(+) [RHEA:22432]

Pathway: fatty acid beta-oxidation (lipid metabolism) in Deinococcus yavapaiensis KR-236.
